Lipid metabolism > lipid degradation > phospholipase activities > phospholipase A2 activities
Saccharum spontaneum, MapMan bin assignment (PLAZA 5.0)

Identifier: 5.7.2.2
Parent bin: Lipid metabolism > lipid degradation > phospholipase activities
Child terms with annotated genes: Lipid metabolism > lipid degradation > phospholipase activities > phospholipase A2 activities > phospholipase A2 (sPLA2) (11); Lipid metabolism > lipid degradation > phospholipase activities > phospholipase A2 activities > phospholipase A2 (pPLA2-II) (35); Lipid metabolism > lipid degradation > phospholipase activities > phospholipase A2 activities > phospholipase A2 (pPLA2-III) (28)

Lipid metabolism > lipid degradation > phospholipase activities > phospholipase A2 activities > phospholipase A2 (sPLA2) (11):
Sspon.01G0038870-1B, Sspon.01G0038870-2C, Sspon.01G0038870-3D, Sspon.01G0047180-1B, Sspon.01G0047180-1P, Sspon.01G0047180-2C, Sspon.04G0034970-1D, Sspon.04G0034970-1P, Sspon.04G0034970-2P, Sspon.06G0032420-1C, Sspon.06G0032420-2D

Lipid metabolism > lipid degradation > phospholipase activities > phospholipase A2 activities > phospholipase A2 (pPLA2-II) (35):
- Sspon.01G0011560-1A
- Sspon.01G0011560-2C
- Sspon.02G0026780-1A
- Sspon.02G0028340-1A
- Sspon.02G0028340-2B
- Sspon.02G0033950-1B
- Sspon.02G0033950-2C
- Sspon.02G0052850-1C
- Sspon.03G0001050-1A
- Sspon.03G0001050-2D
- Sspon.03G0001050-2P
- Sspon.03G0001120-2B
- Sspon.06G0004830-1A
- Sspon.06G0004830-2C
- Sspon.06G0004830-3D
- Sspon.06G0004840-1P
- Sspon.06G0004840-1T
- Sspon.06G0004840-2P
- Sspon.06G0004840-3P
- Sspon.06G0004840-4D
- Sspon.06G0004840-4P
- Sspon.06G0017110-1P
- Sspon.06G0017110-2C
- Sspon.06G0017110-3D
- Sspon.06G0017120-1A
- Sspon.06G0017120-2C
- Sspon.06G0017130-1A
- Sspon.06G0017130-2C
- Sspon.06G0017130-3D
- Sspon.06G0017440-1A
- Sspon.06G0021110-1B
- Sspon.06G0021110-2C
- Sspon.06G0021110-3D
- Sspon.06G0025760-1B
- Sspon.06G0035800-1D

Lipid metabolism > lipid degradation > phospholipase activities > phospholipase A2 activities > phospholipase A2 (pPLA2-III) (28):
- Sspon.01G0006720-1A
- Sspon.01G0006720-1P
- Sspon.01G0006720-2C
- Sspon.01G0006720-3D
- Sspon.01G0023910-1A
- Sspon.01G0023910-1P
- Sspon.01G0023910-2B
- Sspon.01G0023910-3C
- Sspon.01G0023910-4D
- Sspon.01G0023930-1A
- Sspon.01G0023930-1P
- Sspon.01G0023930-2B
- Sspon.01G0023930-3C
- Sspon.01G0029560-1A
- Sspon.01G0029560-1P
- Sspon.01G0029560-2B
- Sspon.01G0029560-2P
- Sspon.01G0029560-3D
- Sspon.01G0029560-3P
- Sspon.01G0060780-1D
- Sspon.02G0024270-1A
- Sspon.02G0024270-1P
- Sspon.02G0031010-1A
- Sspon.02G0031010-1T
- Sspon.02G0031010-3D
- Sspon.02G0058550-1D
- Sspon.08G0003900-1A
- Sspon.08G0003900-3C
